model_VN_M9_vio-fad (27410/group-assignment-2021-group_1_vibrio_natriegens_2021): 4 hydroxyphenylacetate catabolism
Organism: Vibrio natriegens NBRC 15636 = ATCC 14048 = DSM 759
4 reactions and 2 genes.
The model file names no subsystems; reactions are grouped by the subsystem or pathway that their identifiers have in BiGG, VMH, KEGG or MetaCyc, so a group may be only a fragment of its pathway.

1. 4 hydroxyphenylacetate 3 monooxygenase FADH2, EC 1.14.14.9
   Flavin adenine dinucleotide reduced + O2 + 4-Hydroxyphenylacetate -> Flavin adenine dinucleotide oxidized + H2O + 3-4-Dihydroxyphenylacetate  (cytosol)
   Genes: WP_020335114.1

2. 3 4 dihydroxyphenylacetate 2 3 dioxygenase, EC 1.13.11.15
   O2 + 3-4-Dihydroxyphenylacetate -> H+ + 2-Hydroxy-5-carboxymethylmuconate-Semialdehyde  (cytosol)

3. 4 hydroxyphenylacetate 3 monooxygenase nadh, EC 1.14.14.9
   H+ + Nicotinamide adenine dinucleotide - reduced + O2 + 4-Hydroxyphenylacetate -> H2O + Nicotinamide adenine dinucleotide + 3-4-Dihydroxyphenylacetate  (cytosol)
   Genes: WP_020335114.1

4. 5 carboxy 2 oxohept 3 enedioate decarboxylation
   H+ + 5-Carboxy-2-oxohept-3-enedioate -> CO2 + 2-Hydroxyhepta-2-4-dienedioate  (cytosol)
   Genes: WP_020335309.1